Wybutosine-tRNA(Phe) biosynthesis in Aspergillus calidoustus

Class: tRNA modification. Proteins placed by automatic annotation (unreviewed entries).

Member: tRNA 4-demethylwyosine synthase (AdoMet-dependent) (EC 4.1.3.44). Genes: ASPCAL06846 (A0A0U5G2D9)
  N(1)-methylguanosine(37) in tRNA(Phe) + pyruvate + S-adenosyl-L-methionine = 4-demethylwyosine(37) in tRNA(Phe) + 5'-deoxyadenosine + L-methionine + CO2 + H2O [RHEA:36347]
Member: tRNA(Phe) (4-demethylwyosine(37)-C(7)) aminocarboxypropyltransferase (EC 2.5.1.114). Genes: ASPCAL04392 (A0A0U5FV89)
  4-demethylwyosine(37) in tRNA(Phe) + S-adenosyl-L-methionine = 4-demethyl-7-[(3S)-3-amino-3-carboxypropyl]wyosine(37) in tRNA(Phe) + S-methyl-5'-thioadenosine + H(+) [RHEA:36355]
Member: tRNA(Phe) [7-(3-amino-3-carboxypropyl)wyosine(37)-O]-methyltransferase (EC 2.1.1.290); tRNA(Phe) {7-[3-amino-3-(methoxycarbonyl)propyl]wyosine(37)-N}-methoxycarbonyltransferase (EC 2.3.1.231). Genes: ASPCAL04396 (A0A0U5FYJ0)
  7-[(3S)-3-amino-3-carboxypropyl]wyosine(37) in tRNA(Phe) + S-adenosyl-L-methionine = 7-[(3S)-(3-amino-3-methoxycarbonyl)propyl]wyosine(37) in tRNA(Phe) + S-adenosyl-L-homocysteine [RHEA:36903]
  7-[(3S)-(3-amino-3-methoxycarbonyl)propyl]wyosine(37) in tRNA(Phe) + S-adenosyl-L-methionine + CO2 = wybutosine(37) in tRNA(Phe) + S-adenosyl-L-homocysteine + 2 H(+) [RHEA:37119]
